Fatty acids biosynthesis in Kaustia mangrovi R1DC25

Genome GCF_015482775.1 (Alphaproteobacteria); 15 of 15 orthologous groups present.

- AccA, Acetyl-CoA carboxylase alpha subunit (COG0825; EC 6.4.1.2): HW532_RS06740 (WP_213163657.1, 317 aa)
  hydrogencarbonate + acetyl-CoA + ATP = malonyl-CoA + ADP + phosphate + H(+)
- AccB, Biotin carboxyl carrier protein (COG0511): HW532_RS04080 (WP_281397157.1, 371 aa), HW532_RS19820 (WP_213162111.1, 154 aa)
- AccC, Biotin carboxylase (COG0439; EC 6.3.4.14): HW532_RS03535 (WP_246479921.1, 381 aa), HW532_RS19815 (WP_213162110.1, 457 aa)
  N(6)-biotinyl-L-lysyl-[protein] + hydrogencarbonate + ATP = N(6)-carboxybiotinyl-L-lysyl-[protein] + ADP + phosphate + H(+)
- AccD, Acetyl-CoA carboxylase beta subunit (COG0777; EC 6.4.1.2): HW532_RS07525 (WP_213163798.1, 329 aa)
  hydrogencarbonate + acetyl-CoA + ATP = malonyl-CoA + ADP + phosphate + H(+)
- FabD, Malonyl CoA-acyl carrier protein transacylase (COG0331; EC 2.3.1.39): HW532_RS19535 (WP_213162063.1, 316 aa)
  holo-[ACP] + malonyl-CoA = malonyl-[ACP] + CoA
- FabH, 3-oxoacyl-[acyl-carrier-protein] synthase III (COG0332; EC 2.3.1.41;EC 2.3.1.180): HW532_RS13775 (WP_213161018.1, 373 aa), HW532_RS21050 (WP_281397143.1, 325 aa)
  a fatty acyl-[ACP] + malonyl-[ACP] + H(+) = a 3-oxoacyl-[ACP] + holo-[ACP] + CO2; malonyl-[ACP] + acetyl-CoA + H(+) = 3-oxobutanoyl-[ACP] + CO2 + CoA
- FabG, 3-oxoacyl-[acyl-carrier-protein] reductase (COG1028; EC 1.1.1.100): HW532_RS03325 (WP_213163055.1, 259 aa), HW532_RS04065 (WP_213163185.1, 248 aa), HW532_RS04725 (WP_213163299.1, 251 aa), HW532_RS05235 (WP_213163385.1, 262 aa), HW532_RS05710 (WP_281397163.1, 260 aa), HW532_RS05810 (WP_213163488.1, 259 aa), HW532_RS05980 (WP_213163519.1, 242 aa), HW532_RS06535 (WP_213163621.1, 254 aa), HW532_RS06550 (WP_213163623.1, 240 aa), HW532_RS06555 (WP_213163624.1, 253 aa), HW532_RS06930 (WP_213163693.1, 264 aa), HW532_RS06965 (WP_213163700.1, 246 aa), HW532_RS07155 (WP_213163733.1, 256 aa), HW532_RS07870 (WP_213163856.1, 258 aa), HW532_RS07965 (WP_213163874.1, 247 aa), HW532_RS08095 (WP_213163897.1, 252 aa), HW532_RS08100 (WP_213163898.1, 267 aa), HW532_RS08150 (WP_213163907.1, 255 aa), HW532_RS08155 (WP_213163908.1, 251 aa), HW532_RS08180 (WP_213163913.1, 248 aa), HW532_RS08185 (WP_213163914.1, 248 aa), HW532_RS08705 (WP_213164000.1, 288 aa), HW532_RS09115 (WP_213164070.1, 255 aa), HW532_RS09550 (WP_213164147.1, 255 aa), HW532_RS09975 (WP_246479836.1, 250 aa), HW532_RS10010 (WP_213164228.1, 222 aa), HW532_RS11135 (WP_213160550.1, 253 aa), HW532_RS13340 (WP_213160947.1, 262 aa), HW532_RS14000 (WP_213161058.1, 256 aa), HW532_RS14035 (WP_213161065.1, 253 aa), HW532_RS14360 (WP_213161122.1, 259 aa), HW532_RS15000 (WP_213161237.1, 247 aa), HW532_RS16280 (WP_213161470.1, 246 aa), HW532_RS16820 (WP_213161569.1, 255 aa), HW532_RS17155 (WP_246479253.1, 256 aa), HW532_RS17190 (WP_213161638.1, 248 aa), HW532_RS19525 (WP_213162061.1, 246 aa), HW532_RS19540 (WP_213162064.1, 245 aa), HW532_RS20590 (WP_213162249.1, 256 aa), HW532_RS21420 (WP_213162392.1, 199 aa), HW532_RS21730 (WP_213162449.1, 263 aa)
  a (3R)-hydroxyacyl-[ACP] + NADP(+) = a 3-oxoacyl-[ACP] + NADPH + H(+)
- FabA, 3-hydroxymyristoyl/3-hydroxydecanoyl-[acyl carrier protein] dehydratase (COG0764; EC 4.2.1.59): HW532_RS01245 (WP_213162695.1, 156 aa), HW532_RS12550 (WP_213160810.1, 171 aa)
  a (3R)-hydroxyacyl-[ACP] = a (2E)-enoyl-[ACP] + H2O
- FabI, Enoyl-[acyl-carrier-protein] reductase (COG0623; EC 1.3.1.9): HW532_RS04740 (WP_213163301.1, 270 aa), HW532_RS12540 (WP_246478852.1, 289 aa)
  a 2,3-saturated acyl-[ACP] + NAD(+) = a (2E)-enoyl-[ACP] + NADH + H(+)
- FabB, 3-oxoacyl-[acyl-carrier-protein] synthase (COG0304; EC 2.3.1.41): HW532_RS12545 (WP_213160809.1, 405 aa), HW532_RS19550 (WP_213162066.1, 421 aa)
  a fatty acyl-[ACP] + malonyl-[ACP] + H(+) = a 3-oxoacyl-[ACP] + holo-[ACP] + CO2
- PaaJ, Acetyl-CoA acetyltransferase (COG0183; EC 2.3.1.9): HW532_RS01085 (WP_213164368.1, 456 aa), HW532_RS01960 (WP_213162815.1, 386 aa), HW532_RS05975 (WP_213163518.1, 395 aa), HW532_RS06540 (WP_213163622.1, 396 aa), HW532_RS07415 (WP_213163780.1, 401 aa), HW532_RS08125 (WP_213163903.1, 389 aa), HW532_RS10615 (WP_213164337.1, 390 aa), HW532_RS22265 (WP_246479323.1, 422 aa)
  2 acetyl-CoA = acetoacetyl-CoA + CoA
- FadB, 3-hydroxyacyl-CoA dehydrogenase (COG1250; EC 1.1.1.35): HW532_RS01080 (WP_213162669.1, 710 aa), HW532_RS06145 (WP_213163548.1, 291 aa), HW532_RS07845 (WP_213163852.1, 315 aa), HW532_RS09415 (WP_213164123.1, 334 aa), HW532_RS09705 (WP_246479806.1, 324 aa), HW532_RS11150 (WP_213160553.1, 503 aa), HW532_RS11615 (WP_213160641.1, 545 aa), HW532_RS14750 (WP_213161193.1, 310 aa)
  a (3S)-3-hydroxyacyl-CoA + NAD(+) = a 3-oxoacyl-CoA + NADH + H(+)
- CaiD, Enoyl-CoA hydratase/carnithine racemase (COG1024; EC 4.2.1.17;EC 4.2.1.149): HW532_RS01080 (WP_213162669.1, 710 aa), HW532_RS07115 (WP_213163725.1, 324 aa), HW532_RS08320 (WP_213163936.1, 260 aa), HW532_RS08775 (WP_213164011.1, 262 aa), HW532_RS09400 (WP_213164120.1, 260 aa), HW532_RS10585 (WP_213164331.1, 265 aa), HW532_RS10755 (WP_213160484.1, 564 aa), HW532_RS11125 (WP_213160549.1, 277 aa), HW532_RS11155 (WP_213160554.1, 269 aa), HW532_RS11620 (WP_213160642.1, 144 aa), HW532_RS12210 (WP_213160748.1, 257 aa), HW532_RS13590 (WP_213160988.1, 259 aa), HW532_RS16785 (WP_281397137.1, 266 aa), HW532_RS16830 (WP_213161571.1, 262 aa), HW532_RS18820 (WP_213161934.1, 257 aa), HW532_RS18890 (WP_213161948.1, 272 aa), HW532_RS19690 (WP_213162088.1, 272 aa), HW532_RS20725 (WP_213162270.1, 344 aa), HW532_RS21195 (WP_213162357.1, 276 aa)
  (1) a 4-saturated-(3S)-3-hydroxyacyl-CoA = a (3E)-enoyl-CoA + H2O. (2) a (3S)-3-hydroxyacyl-CoA = a (2E)-enoyl-CoA + H2O; (R)-carnitinyl-CoA = crotonobetainyl-CoA + H2O
- CaiA, Acyl-CoA dehydrogenase (COG1960; EC 1.3.99.-): HW532_RS00980 (WP_213162651.1, 390 aa), HW532_RS01090 (WP_213162670.1, 756 aa), HW532_RS02015 (WP_213162826.1, 557 aa), HW532_RS04435 (WP_213163248.1, 407 aa), HW532_RS04775 (WP_213163307.1, 595 aa), HW532_RS05625 (WP_213163454.1, 401 aa), HW532_RS09275 (WP_213164097.1, 384 aa), HW532_RS09410 (WP_213164122.1, 387 aa), HW532_RS10590 (WP_213164332.1, 389 aa), HW532_RS10635 (WP_213164522.1, 591 aa), HW532_RS13065 (WP_213160901.1, 385 aa), HW532_RS14100 (WP_213161075.1, 388 aa), HW532_RS14390 (WP_213161128.1, 389 aa), HW532_RS17140 (WP_213161631.1, 562 aa), HW532_RS20720 (WP_213162269.1, 379 aa)
- AcpP, Acyl carrier protein (COG0236): HW532_RS06835 (WP_213163675.1, 77 aa), HW532_RS16995 (WP_213161603.1, 82 aa), HW532_RS19545 (WP_213162065.1, 78 aa)
